Methionine Metabolism in Streptacidiphilus rugosus AM 16
Subsystem of EMBL GEMs Streptacidiphilus rugosus AM 16, a genome-scale metabolic model of Streptacidiphilus rugosus AM 16. It holds 15 reactions and 13 genes.
The model file names no subsystems; reactions are grouped by the subsystem or pathway that their identifiers have in BiGG, VMH, KEGG or MetaCyc, so a group may be only a fragment of its pathway.

1. Homoserine O trans acetylase (HSERTA), EC 2.3.1.31
   Acetyl-CoA + L-Homoserine <-> CoA + O Acetyl L homoserine  (cytosol)
   Genes: WP_037599892.1

2. O acetylhomoserine  thiol  lyase (AHSERL2), EC 2.5.1.49
   Hydrogen sulfide + O Acetyl L homoserine -> Acetate + H+ + L-Homocysteine  (cytosol)

3. Adenosylhomocysteinase (AHCi), EC 3.3.1.1
   S-Adenosyl-L-homocysteine + H2O <-> Adenosine + L-Homocysteine  (cytosol)
   Genes: WP_037605447.1

4. Cystathionine beta synthase (CYSTS), EC 4.2.1.22
   L-Homocysteine + L-Serine -> L-Cystathionine + H2O  (cytosol)
   Genes: WP_037605334.1 or WP_037608095.1

5. Cystathionine g lyase (CYSTGL), EC 4.4.1.1
   L-Cystathionine + H2O -> 2-Oxobutanoate + L-Cysteine + Ammonium  (cytosol)
   Genes: WP_037606522.1

6. Cystathionine b-lyase (CYSTL), EC 4.4.1.8
   L-Cystathionine + H2O -> L-Homocysteine + Ammonium + Pyruvate  (cytosol)
   Genes: WP_037606028.1

7. Homocysteine S-methyltransferase (HCYSMT), EC 2.1.1.10
   S-Adenosyl-L-methionine + L-Homocysteine -> S-Adenosyl-L-homocysteine + H+ + L-Methionine  (cytosol)
   Genes: WP_037602265.1 or WP_051943084.1

8. S-adenosylhomocysteine nucleosidase (AHCYSNS), EC 3.2.2.9
   S-Adenosyl-L-homocysteine + H2O -> Adenine + S-Ribosyl-L-homocysteine  (cytosol)
   Genes: WP_037604447.1

9. Methionine adenosyltransferase (METAT), EC 2.5.1.6
   ATP + H2O + L-Methionine -> S-Adenosyl-L-methionine + Phosphate + Diphosphate  (cytosol)
   Genes: WP_037606424.1

10. Methionine g lyase (METGL), EC 4.4.1.11
   H2O + L-Methionine -> 2-Oxobutanoate + Ammonium + Methanethiol  (cytosol)
   Genes: WP_037606522.1

11. Methionine oxidation (spontaneous) (METOX1s)
   Hydrogen peroxide + L-Methionine -> H2O + L-Methionine Sulfoxide  (cytosol)
   Genes: none (spontaneous)

12. L-methionine-S-oxide reductase (METSOXR1), EC 1.8.4.14
   L-Methionine Sulfoxide + Reduced thioredoxin -> H2O + L-Methionine + Oxidized thioredoxin  (cytosol)
   Genes: WP_037609117.1

13. Methionine oxidation 2 (spontaneous) (METOX2s)
   Hydrogen peroxide + L-Methionine -> H2O + L-methionine-R-sulfoxide  (cytosol)
   Genes: none (spontaneous)

14. L-methionine-R-sulfoxide reductase (METSOXR2), EC 1.8.4.14
   L-methionine-R-sulfoxide + Reduced thioredoxin -> H2O + L-Methionine + Oxidized thioredoxin  (cytosol)
   Genes: WP_037607368.1

15. Methionine synthase (METS), EC 2.1.1.13
   5-Methyltetrahydrofolate + L-Homocysteine -> H+ + L-Methionine + 5,6,7,8-Tetrahydrofolate  (cytosol)
   Genes: WP_037606630.1